Target: Hsd17b7
Organism: Mus musculus (translated from human by orthology)
Evidence: text mining, prediction, high-throughput screens or automatic expansion of pathway diagrams; not curated as such by hand
Identifier: O88736
Protein name: 3-keto-steroid reductase/17-beta-hydroxysteroid dehydrogenase 7

Text-mined or predicted regulation:
Cebpb (CCAAT/enhancer-binding protein beta) induces transcription of Hsd17b7 [ExTRI; PMID 17583490]
Hnf4g induces transcription of Hsd17b7 [GEREDB; PMID 16901934]
Sp1 induces transcription of Hsd17b7 [ExTRI; PMID 15731358]
Srebf1 (Sterol regulatory element-binding protein 1) induces transcription of Hsd17b7 [GEREDB; PMID 16901934]
Transcription factors without a cited paper, each regulates transcription of Hsd17b7: Cebpa, Ctcf, Stat1, Tfap2c [PAZAR, DoRothEA confidence D]